A KEGG organism pathway
Organism: Rattus norvegicus (rat) (Eukaryotes > Animals > Mammals > Rodents)
Projected from a reference pathway through KEGG orthologs, so not all of it need apply to this organism.

Interactions and regulation (reference wiring, genes placed by orthology):
* Key: -> activation, -| inhibition, => induced expression, =| repressed expression, --- binding, -+- dissociation, ..> indirect effect, -/- lost interaction, ... state change.
* Wnt1 group (Wnt1, Wnt2b, Wnt2, Wnt3, Wnt3a, Wnt4, Wnt5a, Wnt5b, Wnt6, Wnt7a, Wnt7b, Wnt8a, Wnt8b, Wnt9a, Wnt9b, Wnt10b, Wnt10a, Wnt11, Wnt16) -> Fzd1 group (Fzd1, Fzd7, Fzd2, Fzd3, Fzd4, Fzd5, Fzd8, Fzd6, Fzd9, Fzd10)
* Fzd1 group -> Dvl1/Dvl3/Dvl2
* Dvl1/Dvl3/Dvl2 -| Gsk3b
* the complex of Gsk3b + Axin1/Axin2 + Apc/Apc2 -| Ctnnb1
* the complex of Pard6g/Pard6a/Pard6b + Prkci/Prkcz + Cdc42 + Pard3 --- the complex of Magi1 + Pten
* Ube3a -| the complex of Crb3 + Patj + Pals1; the complex of Magi1 + Pten; the complex of Scrib + Dlg1/Dlg2/Dlg3 + Llgl1/Llgl2
* Tlr3 -> Ticam1
* Ticam1 -> Traf3
* Traf3 -> the complex of Ikbke + Tbk1
* the complex of Ikbke + Tbk1 -> Irf3
* Irf3 => Ifnb1
* Ube3a -> Ctnnb1
* Ctnnb1 --- Tert
* Tert --- Tcf7/Tcf7l1/Tcf7l2
* Crebbp/Ep300 -> Tp53
* Tada3 -> Tp53
* Vwf group (Vwf, Thbs1, Comp, Thbs4, Thbs2, Thbs3, Fn1, Col1a2, Col1a1, Col2a1, Col4a1, Col4a2, Col4a5, Col4a3, Col4a6, Col6a4, Col6a2, Col6a1, Col6a6, Col6a3, Col6a5, Col9a1, Col9a2, Col9a3, Lama2, Lama1, Lama5, Lama3, Lama4, Lamb1, Lamb2, Lamb3, Lamc1, Lamc2, Lamc3, Chad, Reln, Spp1, Vtn, Tnr, Tnc, Tnn, Ibsp) -> the complex of Itga1 group (Itga1, Itga2, Itga2b, Itga3, Itga4, Itga5, Itga6, Itga7, Itga8, Itga9, Itga10, Itga11, Itgav) + Itgb1 group (Itgb1, Itgb3, Itgb4, Itgb5, Itgb6, Itgb7, Itgb8) + Ptk2
* Tnf -> Tnfrsf1a
* Faslg -> Fas
* Fas -> Fadd
* Fadd -> Casp8
* Casp8 -> Casp3
* Tradd -> Fadd
* Ptk2 -> Pxn
* Pten -| Phosphatidylinositol-3,4,5-trisphosphate
* Phosphatidylinositol-3,4,5-trisphosphate -> Akt1/Akt2/Akt3
* Akt1/Akt2/Akt3 -| the complex of Tsc1 + Tsc2; Foxo1
* Akt1/Akt2/Akt3 -| Bad; Gsk3b (phosphorylation)
* Akt1/Akt2/Akt3 -> Ikbkg/Chuk/Ikbkb; Mdm2 (phosphorylation)
* Akt1/Akt2/Akt3 -> Vegfa (indirect effect)
* the complex of Tsc1 + Tsc2 -| Rheb
* Rheb -> Mtor
* Mtor -> Rps6kb1/Rps6kb2 (phosphorylation)
* Mtor -| Eif4ebp1 (phosphorylation)
* Ikbkg/Chuk/Ikbkb -> Nfkb1/Rela (indirect effect)
* Gsk3b -| Ccnd1 (phosphorylation)
* Foxo1 => Cdkn1b; Cdkn1a
* Cdkn1a -| the complex of Cdk2 + Ccne2/Ccne1
* the complex of Cdk2 + Ccne2/Ccne1 -> Rb1/Rbl1/Rbl2
* Rb1/Rbl1/Rbl2 -+- E2f1
* E2f1 => Ccna2/Ccna1; Ccne2/Ccne1
* Cdkn1b -| the complex of Cdk4/Cdk6 + Ccnd1/Ccnd2/Ccnd3; the complex of Cdk2 + Ccne2/Ccne1
* the complex of Cdk4/Cdk6 + Ccnd1/Ccnd2/Ccnd3 -> Rb1/Rbl1/Rbl2
* Mdm2 -| Tp53
* Ube3a -| the complex of Tsc1 + Tsc2 (phosphorylation)
* Ppp2ca group (Ppp2ca, Ppp2cb, Ppp2cal1, Ppp2r1a, Ppp2r1b, Ppp2r2d, Ppp2r2b, Ppp2r2c, Ppp2r2a, Ppp2r3b, Ppp2r3c, Ppp2r3a, Ppp2r5b, Ppp2r5c, Ppp2r5d, Ppp2r5e, Ppp2r5a) -| Akt1/Akt2/Akt3
* Ube3a -| Tp53
* Tp53 => Cdkn1b; Cdkn1a
* Psmc1 -> Rb1/Rbl1/Rbl2
* Pdgfrb -> Pik3cb group (Pik3cb, Pik3ca, Pik3cd, Pik3r1, Pik3r3, Pik3r2, 134484121 [PIK3CA_B_D]); Grb2
* Pik3cb group -> Phosphatidylinositol-3,4,5-trisphosphate
* Grb2 -> Sos2/Sos1
* Sos2/Sos1 -> Hras group (Hras, Hrasl1, Kras, Nras)
* Hras group -> Raf1
* Raf1 -> Map2k1/Map2k2 (phosphorylation)
* Map2k1/Map2k2 -> Mapk1/Mapk3 (phosphorylation)
* Egf -> Egfr
* Egfr -> Grb2
* Egfr => Ptgs2
* Egfr -> Pik3cb group (indirect effect)
* Ptgs2 -> Prostaglandin E2
* Atp6v1a group (Atp6v1a, Atp6v1b2, Atp6v1b1, Atp6v1c1, Atp6v1c2, Atp6v1d, Atp6v1e1, Atp6v1e2, Atp6v1f, Atp6v1g3, Atp6v1g1, Atp6v1g2, Atp6v1g1l1, Atp6v1h, Atp6v0a1, Atp6v0a4, Tcirg1, Atp6v0a2, Atp6v0d1, Atp6v0d2, Atp6v0e1, Atp6v0e2, Atp6v0c, Atp6v0b, Atp6ap1) -| Egfr
* Ube3a -| Nfx1
* Nfx1 =| Tert
* the complex of Hdac1/Hdac1l/Hdac2 + Chd4 -| Irf1
* Irf1 => Ifnb1
* Prostaglandin E2 -> Ptger4
* Ptger4 -> Gnas
* Gnas -> 3',5'-Cyclic AMP (indirect effect)
* 3',5'-Cyclic AMP -> Prkaca/Prkacb
* Prkaca/Prkacb -> Creb1 group (Creb1, Creb3l4, Creb3l1, Creb3l2, Creb3l3, Creb3, Creb5)
* Prkaca/Prkacb -| Bax/Bax-ps1/Bax-ps2 (phosphorylation)
* Creb1 group => Ptger4
* Ifna4 group (Ifna4, Ifna2, Ifna5, Ifna1, Ifna4l2, Ifna16l1, Ifna4l1, Ifna1l1, Ifnb1, 100912314 [IFNA], 134487075 [IFNA], 134487077 [IFNA], 100912356 [IFNA]) -> the complex of Ifnar1 + Ifnar2
* the complex of Ifnar1 + Ifnar2 -> Stat2
* the complex of Ifnar1 + Ifnar2 --- Jak1; Tyk2
* Stat2 --- Stat1
* Stat1 --- Stat2
* Irf9 --- the complex of Stat1 + Stat2
* the complex of Stat1 + Stat2 => Eif2ak2; Oasl/Oasl2; Mx2/Mx1; Isg15
* Jag1 -> Notch1 group (Notch1, Notch2, Notch3, Notch4)
* Mfng/Lfng/Rfng -| Notch1 group
* the complex of Nfx1 + Psen1 => Notch1 group (indirect effect)
* the complex of Notch1 group + Rbpjl/Rbpj + Maml2/Maml3/Maml1 => Hes1 group (Hes1, Hes2, Hes6, Hes7, Hes3, Hes5); Heyl/Hey2/Hey1

Genes:
* Wnt1 (24881): proto-oncogene Wnt-1 precursor [K03209]
* Wnt2b (116466): protein Wnt-2b [K00182]
* Wnt2 (114487): protein Wnt-2 [K00182]
* Wnt3 (24882): proto-oncogene Wnt-3 [K00312]
* Wnt3a (303181): protein Wnt-3a [K00312]
* Wnt4 (84426): protein Wnt-4 precursor [K00408]
* Wnt5a (64566): protein Wnt-5a precursor [K00444]
* Wnt5b (282582): protein Wnt-5b precursor [K00444]
* Wnt6 (316526): protein Wnt-6 precursor [K00445]
* Wnt7a (114850): protein Wnt-7a precursor [K00572]
* Wnt7b (315196): protein Wnt-7b [K00572]
* Wnt8a (291678): protein Wnt-8a precursor [K00714]
* Wnt8b (293990): protein Wnt-8b [K00714]
* Wnt9a (287357): protein Wnt-9a precursor [K01064]
* Wnt9b (303586): protein Wnt-9b precursor [K01064]
* Wnt10b (315294): protein Wnt-10b precursor [K01357]
* Wnt10a (316527): protein Wnt-10a precursor [K01357]
* Wnt11 (140584): protein Wnt-11 [K01384]
* Wnt16 (500047): protein Wnt-16 precursor [K01558]
* Fzd1 (58868): frizzled-1 precursor [K02432]
* Fzd7 (100360552): frizzled-7 precursor [K02432]
* Fzd2 (64512): frizzled-2 precursor [K02235]
* Fzd3 (266715): frizzled-3 precursor [K02329]
* Fzd4 (64558): frizzled-4 precursor [K02354]
* Fzd5 (317674): frizzled-5 precursor [K02375]
* Fzd8 (364754): frizzled-8 precursor [K02375]
* Fzd6 (282581): frizzled-6 precursor [K02376]
* Fzd9 (266608): frizzled-9 precursor [K02842]
* Fzd10 (363913): frizzled-10 precursor [K02842]
* Dvl1 (83721): segment polarity protein dishevelled homolog DVL-1 [K02353]
* Dvl3 (303811): segment polarity protein dishevelled homolog DVL-3 [K02353]
* Dvl2 (303251): segment polarity protein dishevelled homolog DVL-2 [K02353]
* Gsk3b (84027): glycogen synthase kinase-3 beta [K03083; EC 2.7.11.26]
* Axin1 (79257): axin-1 [K02157]
* Axin2 (29134): axin-2 [K04385]
* Apc (24205): adenomatous polyposis coli protein [K02085]
* Apc2 (299611): adenomatous polyposis coli protein 2 [K02085]
* Ctnnb1 (84353): catenin beta-1 [K02105]
* Csnk1a1 (113927): casein kinase I isoform alpha [K08957; EC 2.7.11.1]
* Tert (301965): telomerase reverse transcriptase [K11126; EC 2.7.7.49]
* Tcf7 (363595): transcription factor 7 isoform X2 [K02620]
* Tcf7l1 (312451): transcription factor 7-like 1 [K04490]
* Tcf7l2 (679869): transcription factor 7-like 2 [K04491]
* Ube3a (361585): ubiquitin-protein ligase E3A [K10587; EC 2.3.2.26]
* Tlr3 (364594): toll-like receptor 3 precursor [K05401]
* Ticam1 (363328): TIR domain-containing adapter molecule 1 isoform X1 [K05842]
* Traf3 (362788): TNF receptor-associated factor 3 [K03174]
* Ikbke (363984): inhibitor of nuclear factor kappa-B kinase subunit epsilon [K07211; EC 2.7.11.10]
* Tbk1 (299827): serine/threonine-protein kinase TBK1 [K05410; EC 2.7.11.10]
* Irf3 (292892): interferon regulatory factor 3 [K05411]
* Ifnb1 (24481): interferon beta precursor [K05415]
* Crebbp (54244): histone lysine acetyltransferase CREBBP [K04498; EC 2.3.1.48]
* Ep300 (170915): LOW QUALITY PROTEIN: histone acetyltransferase p300 [K04498; EC 2.3.1.48]
* Tada3 (362414): transcriptional adapter 3 [K11315]
* Tp53 (24842): cellular tumor antigen p53 [K04451]
* Magi1 (500261): membrane-associated guanylate kinase, WW and PDZ domain-containing protein 1 [K05631]
* Pten (50557): phosphatidylinositol 3,4,5-trisphosphate 3-phosphatase and dual-specificity protein phosphatase PTEN [K01110; EC 3.1.3.16, 3.1.3.48, 3.1.3.67]
* Pard3 (81918): partitioning defective 3 homolog [K04237]
* Pard6g (307237): partitioning defective 6 homolog gamma [K06093]
* Pard6a (307799): partitioning defective 6 homolog alpha isoform 1 [K06093]
* Pard6b (362279): partitioning defective 6 homolog beta [K06093]
* Prkci (84006): protein kinase C iota type [K06069; EC 2.7.11.13]
* Prkcz (25522): protein kinase C zeta type [K18952; EC 2.7.11.13]
* Cdc42 (64465): cell division control protein 42 homolog [K04393]
* Scrib (362938): protein scribble homolog [K16175]
* Dlg1 (25252): disks large homolog 1 [K12076]
* Dlg2 (64053): disks large homolog 2 [K12075]
* Dlg3 (58948): disks large homolog 3 [K21098]
* Llgl1 (54265): lethal(2) giant larvae protein homolog 1 [K06094]
* Llgl2 (360661): lethal(2) giant larvae protein homolog 2 [K06094]
* Crb3 (301112): protein crumbs homolog 3 precursor [K06090]
* Patj (140581): inaD-like protein [K06092]
* Pals1 (314259): MAGUK p55 subfamily member 5 [K06091]
* Vwf (116669): von Willebrand factor precursor [K03900]
* Thbs1 (445442): thrombospondin-1 precursor [K16857]
* Comp (25304): cartilage oligomeric matrix protein precursor [K04659]
* Thbs4 (29220): thrombospondin-4 precursor [K04659]
* Thbs2 (292406): thrombospondin-2 precursor [K04659]
* Thbs3 (681309): thrombospondin-3 precursor [K04659]
* Fn1 (25661): fibronectin precursor [K05717]
* Col1a2 (84352): collagen alpha-2(I) chain precursor [K06236]
* Col1a1 (29393): collagen alpha-1(I) chain precursor [K06236]
* Col2a1 (25412): collagen alpha-1(II) chain precursor [K19719]
* Col4a1 (290905): collagen alpha-1(IV) chain precursor [K06237]
* Col4a2 (306628): collagen alpha-2(IV) chain [K06237]
* Col4a5 (363457): collagen alpha-5(IV) chain isoform X2 [K06237]
* Col4a3 (363265): collagen alpha-3(IV) chain precursor [K06237]
* Col4a6 (363458): collagen alpha-6(IV) chain isoform X1 [K06237]
* Col6a4 (315981): collagen alpha-4(VI) chain precursor [K06238]
* Col6a2 (361821): collagen alpha-2(VI) chain precursor [K06238]
* Col6a1 (294337): collagen alpha-1(VI) chain [K06238]
* Col6a6 (315979): collagen alpha-6(VI) chain isoform X1 [K06238]
* Col6a3 (367313): collagen alpha-3(VI) chain isoform X1 [K06238]
* Col6a5 (501047): collagen alpha-5(VI) chain isoform X2 [K06238]
* Col9a1 (305104): collagen alpha-1(IX) chain [K08131]
* Col9a2 (362584): collagen alpha-2(IX) chain precursor [K08131]
* Col9a3 (362285): collagen type IX alpha 3 chain precursor [K08131]
* Lama2 (309368): laminin subunit alpha-2 isoform X1 [K05637]
* Lama1 (316758): laminin subunit alpha-1 precursor [K05637]
* Lama5 (140433): laminin subunit alpha-5 precursor [K06240]
* Lama3 (307582): laminin subunit alpha-3 precursor [K06240]
* Lama4 (309816): laminin subunit alpha-4 precursor [K06241]
* Lamb1 (298941): laminin subunit beta-1 isoform X1 [K05636]
* Lamb2 (25473): laminin subunit beta-2 precursor [K06243]
* Lamb3 (305078): laminin subunit beta-3 precursor [K06244]
* Lamc1 (117036): laminin subunit gamma-1 precursor [K05635]
* Lamc2 (192362): laminin subunit gamma-2 precursor [K06246]
* Lamc3 (311862): laminin subunit gamma-3 precursor [K06247]
* Chad (29195): chondroadherin precursor [K06248]
* Reln (24718): reelin precursor [K06249; EC 3.4.21.-]
* Spp1 (25353): osteopontin precursor [K06250]
* Vtn (29169): vitronectin precursor [K06251]
* Tnr (25567): tenascin-R precursor [K06252]
* Tnc (116640): tenascin precursor [K06252]
* Tnn (304913): tenascin-N precursor [K06252]
* Ibsp (24477): bone sialoprotein 2 precursor [K06253]
* Itga1 (25118): integrin alpha-1 precursor [K06480]
* Itga2 (170921): integrin alpha-2 [K06481]
* Itga2b (685269): integrin alpha-IIb [K06476]
* Itga3 (360606): Integrin alpha-3 isoform 1 [K06482]
* Itga4 (311144): integrin alpha-4 [K06483]
* Itga5 (315346): integrin alpha-5 [K06484]
* Itga6 (114517): integrin alpha-6 precursor [K06485]
* Itga7 (81008): integrin alpha-7 precursor [K06583]
* Itga8 (364786): integrin alpha-8 [K06584]
* Itga9 (685004): integrin alpha-9 isoform X1 [K06585]
* Itga10 (310683): integrin alpha-10 precursor [K06586]
* Itga11 (315744): integrin alpha-11 precursor [K06587]
* Itgav (296456): integrin alpha-V isoform X1 [K06487]
* Itgb1 (24511): integrin beta-1 precursor [K05719]
* Itgb3 (29302): integrin beta-3 precursor [K06493]
* Itgb4 (25724): integrin beta-4 precursor [K06525]
* Itgb5 (257645): integrin beta-5 precursor [K06588]
* Itgb6 (311061): integrin beta-6 precursor [K06589]
* Itgb7 (25713): integrin beta-7 precursor [K06590]
* Itgb8 (362800): integrin beta-8 [K06591]
* Ptk2 (25614): focal adhesion kinase 1 [K05725; EC 2.7.10.2]
* Pxn (360820): paxillin [K05760]
* Tnf (24835): tumor necrosis factor [K03156]
* Tnfrsf1a (25625): tumor necrosis factor receptor superfamily member 1A precursor [K03158]
* Tradd (246756): tumor necrosis factor receptor type 1-associated DEATH domain protein [K03171]
* Faslg (25385): tumor necrosis factor ligand superfamily member 6 [K04389]
* Fas (246097): tumor necrosis factor receptor superfamily member 6 precursor [K04390]
* Fadd (266610): FAS-associated death domain protein [K02373]
* Casp8 (64044): caspase-8 [K04398; EC 3.4.22.61]
* Casp3 (25402): caspase-3 [K02187; EC 3.4.22.56]
* Nherf1 (59114): Na(+)/H(+) exchange regulatory cofactor NHE-RF1 [K13365]
* Ppp2ca (24672): serine/threonine-protein phosphatase 2A catalytic subunit alpha isoform [K04382; EC 3.1.3.16]
* Ppp2cb (24673): serine/threonine-protein phosphatase 2A catalytic subunit beta isoform [K04382; EC 3.1.3.16]
* Ppp2cal1 (100362453): serine/threonine-protein phosphatase 2A catalytic subunit alpha isoform-like [K04382; EC 3.1.3.16]
* Ppp2r1a (117281): serine/threonine-protein phosphatase 2A 65 kDa regulatory subunit A alpha isoform [K03456]
* Ppp2r1b (315648): serine/threonine-protein phosphatase 2A 65 kDa regulatory subunit A beta isoform [K03456]
* Ppp2r2d (246255): serine/threonine-protein phosphatase 2A 55 kDa regulatory subunit B delta isoform [K04354]
* Ppp2r2b (60660): serine/threonine-protein phosphatase 2A 55 kDa regulatory subunit B beta isoform [K04354]
* Ppp2r2c (117256): serine/threonine-protein phosphatase 2A 55 kDa regulatory subunit B gamma isoform [K04354]
* Ppp2r2a (117104): serine/threonine-protein phosphatase 2A 55 kDa regulatory subunit B alpha isoform [K04354]
* Ppp2r3b (682033): serine/threonine-protein phosphatase 2A regulatory subunit B'' subunit beta [K11583]
* Ppp2r3c (362739): serine/threonine-protein phosphatase 2A regulatory subunit B'' subunit gamma [K11583]
* Ppp2r3a (363122): serine/threonine-protein phosphatase 2A regulatory subunit B'' subunit alpha [K11583]
* Ppp2r5b (309179): serine/threonine-protein phosphatase 2A 56 kDa regulatory subunit beta isoform [K11584]
* Ppp2r5c (691318): serine/threonine-protein phosphatase 2A 56 kDa regulatory subunit gamma isoform [K11584]
* Ppp2r5d (363193): serine/threonine-protein phosphatase 2A 56 kDa regulatory subunit delta isoform isoform X2 [K11584]
* Ppp2r5e (299147): serine/threonine-protein phosphatase 2A 56 kDa regulatory subunit epsilon isoform [K11584]
* Ppp2r5a (312754): serine/threonine-protein phosphatase 2A 56 kDa regulatory subunit alpha isoform [K11584]
* Tsc1 (60445): hamartin [K07206]
* Tsc2 (24855): tuberin [K07207]
* Rheb (26954): GTP-binding protein Rheb [K07208]
* Mtor (56718): serine/threonine-protein kinase mTOR [K07203; EC 2.7.11.1]
* Eif4ebp1 (116636): eukaryotic translation initiation factor 4E-binding protein 1 [K07205]
* Rps6kb1 (83840): ribosomal protein S6 kinase beta-1 [K04688; EC 2.7.11.1]
* Rps6kb2 (361696): ribosomal protein S6 kinase beta-2 [K04688; EC 2.7.11.1]
* Bak1 (116502): bcl-2 homologous antagonist/killer [K14021]
* Bad (64639): bcl2-associated agonist of cell death [K02158]
* Pdgfrb (24629): platelet-derived growth factor receptor beta precursor [K05089; EC 2.7.10.1]
* Pik3cb (85243): phosphatidylinositol 4,5-bisphosphate 3-kinase catalytic subunit beta isoform [K00922; EC 2.7.1.153]
* Pik3ca (170911): phosphatidylinositol 4,5-bisphosphate 3-kinase catalytic subunit alpha isoform [K00922; EC 2.7.1.153]
* Pik3cd (366508): phosphatidylinositol 4,5-bisphosphate 3-kinase catalytic subunit delta isoform [K00922; EC 2.7.1.153]
* 134484121: LOW QUALITY PROTEIN: phosphatidylinositol 4,5-bisphosphate 3-kinase catalytic subunit alpha isoform-like [K00922; EC 2.7.1.153]
* Pik3r1 (25513): phosphatidylinositol 3-kinase regulatory subunit alpha [K02649]
* Pik3r3 (60664): phosphatidylinositol 3-kinase regulatory subunit gamma [K02649]
* Pik3r2 (29741): phosphatidylinositol 3-kinase regulatory subunit beta [K02649]
* Akt1 (24185): RAC-alpha serine/threonine-protein kinase [K04456; EC 2.7.11.1]
* Akt2 (25233): RAC-beta serine/threonine-protein kinase [K04456; EC 2.7.11.1]
* Akt3 (29414): RAC-gamma serine/threonine-protein kinase [K04456; EC 2.7.11.1]
* Foxo1 (84482): forkhead box protein O1 [K07201]
* Cdkn1b (83571): cyclin-dependent kinase inhibitor 1B [K06624]
* Cdkn1a (114851): cyclin-dependent kinase inhibitor 1 [K06625]
* Ccnd1 (58919): G1/S-specific cyclin-D1 [K04503]
* Ccnd2 (64033): G1/S-specific cyclin-D2 [K10151]
* Ccnd3 (25193): G1/S-specific cyclin-D3 [K10152]
* Cdk4 (94201): cyclin-dependent kinase 4 [K02089; EC 2.7.11.22]
* Cdk6 (114483): cyclin-dependent kinase 6 [K02091; EC 2.7.11.22]
* Ccne2 (362485): G1/S-specific cyclin-E2 [K06626]
* Ccne1 (25729): G1/S-specific cyclin-E1 [K06626]
* Cdk2 (362817): cyclin-dependent kinase 2 [K02206; EC 2.7.11.22]
* Rb1 (24708): retinoblastoma-associated protein [K06618]
* Rbl1 (680111): retinoblastoma-like protein 1 [K04681]
* Rbl2 (81758): retinoblastoma-like protein 2 [K16332]
* Psmc1 (117263): 26S proteasome regulatory subunit 4 [K03062]
* E2f1 (399489): transcription factor E2F1 [K17454]
* Ccna2 (114494): cyclin-A2 [K06627]
* Ccna1 (295052): cyclin-A1 [K06627]
* Atm (300711): serine-protein kinase ATM [K04728; EC 2.7.11.1]
* Atr (685055): serine/threonine-protein kinase ATR isoform X1 [K06640; EC 2.7.11.1]
* Vegfa (83785): vascular endothelial growth factor A isoform 6 precursor [K05448]
* Chuk (309361): inhibitor of nuclear factor kappa-B kinase subunit alpha [K04467; EC 2.7.11.10]
* Ikbkb (84351): inhibitor of nuclear factor kappa-B kinase subunit beta [K07209; EC 2.7.11.10]
* Ikbkg (309295): NF-kappa-B essential modulator [K07210]
* Nfkb1 (81736): nuclear factor NF-kappa-B p105 subunit [K02580]
* Rela (309165): transcription factor p65 [K04735]
* Mdm2 (314856): E3 ubiquitin-protein ligase Mdm2 [K06643; EC 2.3.2.27]
* Nfx1 (313166): transcriptional repressor NF-X1 [K12236]
* Hdac1 (297893): histone deacetylase 1 [K06067; EC 3.5.1.98]
* Hdac1l (84576): histone deacetylase 1-like [K06067; EC 3.5.1.98]
* Hdac2 (84577): histone deacetylase 2 [K06067; EC 3.5.1.98]
* Chd4 (117535): chromodomain-helicase-DNA-binding protein 4 [K11643; EC 5.6.2.-]
* Irf1 (24508): interferon regulatory factor 1 [K09444]
* Tbp (117526): TATA-box-binding protein [K03120]
* Tbpl2 (680050): TATA box-binding protein-like 2 [K03120]
* Tbpl1 (689030): TATA box-binding protein-like protein 1 [K03120]
* RT1-M3-1 (24747): RT1 class Ib, locus M3-1 precursor [K06751]
* RT1-N3 (24750): RT1 class Ib, locus N3 [K06751]
* RT1-A1 (24973): RT1 class Ia, locus A1 precursor [K06751]
* RT1-A2 (24974): RT1 class Ia, locus A2 precursor [K06751]
* RT1-M2 (24988): RT1 class Ib, locus M2 precursor [K06751]
* RT1-M1-4 (294213): RT1 class I, locus M1, gene 4 precursor [K06751]
* RT1-CE12 (309600): RT1 class I, locus CE12 precursor [K06751]
* RT1-CE1 (309603): RT1 class I, locus CE1 precursor [K06751]
* RT1-CE5 (309607): RT1 class I, locus CE5 isoform 1 precursor [K06751]
* RT1-A3 (309627): RT1 class I, locus A3 precursor [K06751]
* RT1-T24-1 (361787): RT1 class I, locus T24, gene 1 isoform 1 [K06751]
* RT1-M6-2 (365527): RT1 class I, locus M6, gene 2 precursor [K06751]
* RT1-CE7 (368153): RT1 class I, locus CE7 precursor [K06751]
* RT1-CE2 (414779): RT1 class I, locus CE2 precursor [K06751]
* RT1-CE4 (414783): RT1 class I, locus CE4 precursor [K06751]
* RT1-T24-4 (414784): RT1 class I, locus T24, gene 4 [K06751]
* RT1-M6-1 (414785): RT1 class I, locus M6, gene 1 precursor [K06751]
* RT1-M1-2 (414786): RT1 class I, locus M1, gene 2 precursor [K06751]
* RT1-CE15 (414789): RT1 class I, locus CE15 precursor [K06751]
* RT1-CE13 (414790): RT1 class I, locus CE13 precursor [K06751]
* RT1-CE11 (414791): RT1 class I, locus CE11 precursor [K06751]
* RT1-CE10 (414792): RT1 class I, locus CE10 precursor [K06751]
* RT1-CE3 (414793): RT1 class I, locus CE3 precursor [K06751]
* RT1-CE16 (414819): RT1 class I, locus CE16 precursor [K06751]
* RT1-O1 (24751): RT1 class Ib, locus O1 [K06751]
* RT1-T18 (406194): RT1 class Ib, locus T18 precursor [K06751]
* RT1-S3 (294228): RT1 class Ib, locus S3 precursor [K06751]
* RT1-M4 (309584): RT1 class Ib, locus M4 precursor [K06751]
* RT1-N2 (360323): RT1 class Ib, locus N2 precursor [K06751]
* RT1-T24-3 (414788): RT1 class I, locus T24, gene 3 [K06751]
* RT1-M1-5 (680842): RT1 class I, M1, gene 5 precursor [K06751]
* H2-m10.6l (102546590): patr class I histocompatibility antigen, A-126 alpha chain-like [K06751]
* RT1-M5 (499400): RT1 class Ib, locus M5 isoform 2 precursor [K06751]
* Bcap31 (293852): B-cell receptor-associated protein 31 [K14009]
* Atp6v1a (685232): V-type proton ATPase catalytic subunit A [K02145; EC 7.1.2.2]
* Atp6v1b2 (117596): V-type proton ATPase subunit B, brain isoform [K02147]
* Atp6v1b1 (312488): V-type proton ATPase subunit B, kidney isoform [K02147]
* Atp6v1c1 (299971): V-type proton ATPase subunit C 1 [K02148]
* Atp6v1c2 (362802): V-type proton ATPase subunit C 2 [K02148]
* Atp6v1d (299159): V-type proton ATPase subunit D [K02149]
* Atp6v1e1 (297566): V-type proton ATPase subunit E 1 [K02150]
* Atp6v1e2 (366545): V-type proton ATPase subunit E 2 [K02150]
* Atp6v1f (116664): V-type proton ATPase subunit F [K02151]
* Atp6v1g3 (289407): V-type proton ATPase subunit G 3 [K02152]
* Atp6v1g1 (298103): V-type proton ATPase subunit G 1 [K02152]
* Atp6v1g2 (368044): V-type proton ATPase subunit G 2 [K02152]
* Atp6v1g1l1 (501686): V-type proton ATPase subunit G 1-like [K02152]
* Atp6v1h (297797): V-type proton ATPase subunit H [K02144]
* Atp6v0a1 (29757): V-type proton ATPase 116 kDa subunit a1 [K02154]
* Atp6v0a4 (296981): V-type proton ATPase 116 kDa subunit a [K02154]
* Tcirg1 (293650): V-type proton ATPase 116 kDa subunit a [K02154]
* Atp6v0a2 (116455): V-type proton ATPase 116 kDa subunit a [K02154]
* Atp6v0d1 (291969): V-type proton ATPase subunit d 1 [K02146]
* Atp6v0d2 (297932): V-type proton ATPase subunit d 2 [K02146]
* Atp6v0e1 (94170): V-type proton ATPase subunit e 1 [K02153]
* Atp6v0e2 (436582): V-type proton ATPase subunit e 2 [K02153]
* Atp6v0c (170667): V-type proton ATPase 16 kDa proteolipid subunit [K02155]
* Atp6v0b (298451): V-type proton ATPase 21 kDa proteolipid subunit [K03661]
* Atp6ap1 (83615): V-type proton ATPase subunit S1 precursor [K03662]
* Egf (25313): pro-epidermal growth factor precursor [K04357]
* Egfr (24329): epidermal growth factor receptor precursor [K04361; EC 2.7.10.1]
* Grb2 (81504): growth factor receptor-bound protein 2 [K04364]
* Sos2 (85384): son of sevenless homolog 2 [K03099]
* Sos1 (313845): son of sevenless homolog 1 [K03099]
* Hras (293621): GTPase HRas [K02833]
* Hrasl1 (367858): GTPase HRas [K02833]
* Kras (24525): GTPase KRas [K07827]
* Nras (24605): GTPase NRas [K07828]
* Raf1 (24703): RAF proto-oncogene serine/threonine-protein kinase [K04366; EC 2.7.11.1]
* Map2k1 (170851): dual specificity mitogen-activated protein kinase kinase 1 [K04368; EC 2.7.12.2]
* Map2k2 (58960): dual specificity mitogen-activated protein kinase kinase 2 [K04369; EC 2.7.12.2]
* Mapk1 (116590): mitogen-activated protein kinase 1 [K04371; EC 2.7.11.24]
* Mapk3 (50689): mitogen-activated protein kinase 3 [K04371; EC 2.7.11.24]
* Ptgs2 (29527): prostaglandin G/H synthase 2 precursor [K11987; EC 1.14.99.1]
* Ptger4 (84023): prostaglandin E2 receptor EP4 subtype [K04261]
* Gnas (24896): SCG6 (secretogranin VI) isoform SCG6 precursor [K04632]
* Prkaca (25636): cAMP-dependent protein kinase catalytic subunit alpha [K04345; EC 2.7.11.11]
* Prkacb (293508): cAMP-dependent protein kinase catalytic subunit beta [K04345; EC 2.7.11.11]
* Bax (24887): apoptosis regulator BAX [K02159]
* Bax-ps1 (367149): apoptosis regulator BAX-like [K02159]
* Bax-ps2 (681314): apoptosis regulator BAX-like [K02159]
* Creb1 (81646): cyclic AMP-responsive element-binding protein 1 isoform A [K05870]
* Creb3l4 (310616): cyclic AMP-responsive element-binding protein 3-like protein 4 [K09048]
* Creb3l1 (362165): cyclic AMP-responsive element-binding protein 3-like protein 1 [K09048]
* Creb3l2 (362339): cyclic AMP-responsive element-binding protein 3-like protein 2 [K09048]
* Creb3l3 (314638): cyclic AMP-responsive element-binding protein 3-like protein 3 [K09048]
* Creb3 (298400): cyclic AMP-responsive element-binding protein 3 [K09048]
* Creb5 (500131): cyclic AMP-responsive element-binding protein 5 [K09047]
* Ubr4 (313658): E3 ubiquitin-protein ligase UBR4 [K10691; EC 2.3.2.27]
* Tubg1 (252921): tubulin gamma-1 chain [K10389]
* Tubg2 (680991): tubulin gamma-2 chain [K10389]
* Pkm (25630): pyruvate kinase PKM [K00873; EC 2.7.1.40]
* Pkml1 (100362738): pyruvate kinase PKM-like [K00873; EC 2.7.1.40]
* Ifna4 (298205): interferon, alpha 4 precursor [K05414]
* Ifna2 (298213): interferon alpha family, gene 2 precursor [K05414]
* Ifna5 (298210): interferon alpha-1 precursor [K05414]
* Ifna1 (690894): interferon alpha-5 [K05414]
* 100912314: interferon alpha-1-like [K05414]
* Ifna4l2 (502961): interferon alpha-1-like [K05414]
* Ifna16l1 (500491): interferon alpha-1-like [K05414]
* 134487075: interferon alpha-1-like [K05414]
* 134487077: interferon alpha-1-like [K05414]
* Ifna4l1 (100911527): interferon alpha-11-like [K05414]
* 100912356: interferon alpha-1-like precursor [K05414]
* Ifna1l1 (502959): similar to put. precursor MuIFN-alpha 5 precursor [K05414]
* Ifnar1 (288264): interferon alpha/beta receptor 1 isoform 1 precursor [K05130]
* Ifnar2 (686326): interferon alpha/beta receptor 2 isoform X1 [K05131]
* Jak1 (84598): tyrosine-protein kinase JAK1 [K11217; EC 2.7.10.2]
* Tyk2 (100361294): non-receptor tyrosine-protein kinase TYK2 [K11219; EC 2.7.10.2]
* Stat1 (25124): signal transducer and activator of transcription 1-alpha/beta isoform beta [K11220]
* Stat2 (288774): signal transducer and activator of transcription 2 [K11221]
* Irf9 (305896): interferon regulatory factor 9 [K04693]
* Eif2ak2 (54287): interferon-induced, double-stranded RNA-activated protein kinase [K16195; EC 2.7.11.1]
* Oasl (304545): 2'-5'-oligoadenylate synthase-like protein 1 [K14608]
* Oasl2 (304549): 2'-5'-oligoadenylate synthase-like protein 2 [K14608]
* Mx2 (286918): interferon-induced GTP-binding protein Mx2 [K14754]
* Mx1 (24575): interferon-induced GTP-binding protein Mx1 [K14754]
* Isg15 (298693): ubiquitin-like protein ISG15 [K12159]
* Jag1 (29146): protein jagged-1 precursor [K06052]
* Notch1 (25496): neurogenic locus notch homolog protein 1 precursor [K02599]
* Notch2 (29492): neurogenic locus notch homolog protein 2 precursor [K20994]
* Notch3 (56761): neurogenic locus notch homolog protein 3 precursor [K20995]
* Notch4 (406162): neurogenic locus notch homolog protein 4 precursor [K20996]
* Psen1 (29192): presenilin-1 [K04505; EC 3.4.23.-]
* Mfng (315119): beta-1,3-N-acetylglucosaminyltransferase manic fringe [K05948; EC 2.4.1.222]
* Lfng (170905): beta-1,3-N-acetylglucosaminyltransferase lunatic fringe precursor [K05948; EC 2.4.1.222]
* Rfng (60433): beta-1,3-N-acetylglucosaminyltransferase radical fringe [K05948; EC 2.4.1.222]
* Maml2 (689844): mastermind-like protein 2 isoform X1 [K06061]
* Maml3 (310405): mastermind-like protein 3 [K06061]
* Maml1 (303101): mastermind-like protein 1 [K06061]
* Rbpjl (362268): recombining binding protein suppressor of hairless-like protein [K06053]
* Rbpj (679028): recombining binding protein suppressor of hairless [K06053]
* Hes1 (29577): transcription factor HES-1 [K06054]
* Hes2 (29567): transcription factor HES-2 [K09087]
* Hes6 (316626): transcription cofactor HES-6 [K09087]
* Hes7 (287423): transcription factor HES-7 isoform 1 [K09087]
* Hes3 (64628): transcription factor HES-3 [K09088]
* Hes5 (79225): transcription factor HES-5 [K06055]
* Heyl (313575): hairy/enhancer-of-split related with YRPW motif-like protein [K09091]
* Hey2 (155430): hairy/enhancer-of-split related with YRPW motif protein 2 [K09091]
* Hey1 (155437): hairy/enhancer-of-split related with YRPW motif protein 1 [K09091]

Compounds on the reference map, across all species:
3',5'-Cyclic AMP; Prostaglandin E2; Phosphatidylinositol-3,4,5-trisphosphate

This pathway is Human papillomavirus infection - Rattus norvegicus (rat).
KEGG pathway rno05165
Class: Human Diseases > Infectious disease: viral

Human papillomavirus (HPV) is a non-enveloped, double-stranded DNA virus. HPV infect mucoal and cutaneous epithelium resulting in several types of pathologies, most notably, cervical cancer. All types of HPV share a common genomic structure and encode eight proteins: E1, E2, E4, E5, E6, and E7 (early) and L1 and L2 (late). It has been demonstrated that E1 and E2 are involved in viral transcription and replication. The functions of the E4 protein is not yet fully understood. E5, E6, and E7 act as oncoproteins. E5 inhibits the V-ATPase, prolonging EGFR signaling and thereby promoting cell proliferation. The expression of E6 and E7 not only inhibits the tumor suppressors p53 and Rb, but also alters additional signalling pathways. Among these pathways, PI3K/Akt signalling cascade plays a very important role in HPV-induced carcinogenesis. The L1 and L2 proteins form icosahedral capsids for progeny virion generation.

Related pathways:
* NF-kappa B signaling pathway; Cell cycle; p53 signaling pathway; mTOR signaling pathway; PI3K-Akt signaling pathway; Apoptosis; Wnt signaling pathway; Notch signaling pathway; Focal adhesion; Adherens junction; Tight junction; Antigen processing and presentation; Toll-like receptor signaling pathway; JAK-STAT signaling pathway

References:
* Moody CA and Laimins LA. Human papillomavirus oncoproteins: pathways to transformation. Nat Rev Cancer 10:550-60 (2010) doi:10.1038/nrc2886
* Chen J. Signaling pathways in HPV-associated cancers and therapeutic implications. Rev Med Virol 25 Suppl 1:24-53 (2015) doi:10.1002/rmv.1823
* Tummers B and Burg SH. High-risk human papillomavirus targets crossroads in immune signaling. Viruses 7:2485-506 (2015) doi:10.3390/v7052485
* Lehoux M et al. Molecular mechanisms of human papillomavirus-induced carcinogenesis. Public Health Genomics 12:268-80 (2009) doi:10.1159/000214918
* Pang CL and Thierry F. Human papillomavirus proteins as prospective therapeutic targets. Microb Pathog 58:55-65 (2013) doi:10.1016/j.micpath.2012.11.002
* Yugawa T and Kiyono T. Molecular mechanisms of cervical carcinogenesis by high-risk human papillomaviruses: novel functions of E6 and E7 oncoproteins. Rev Med Virol 19:97-113 (2009) doi:10.1002/rmv.605
* Narisawa-Saito M and Kiyono T. Basic mechanisms of high-risk human papillomavirus-induced carcinogenesis: roles of E6 and E7 proteins. Cancer Sci 98:1505-11 (2007) doi:10.1111/j.1349-7006.2007.00546.x
* Wolf JK and Ramirez PT. The molecular biology of cervical cancer. Cancer Invest 19:621-9 (2001) doi:10.1081/CNV-100104290
* zur Hausen H. Papillomaviruses causing cancer: evasion from host-cell control in early events in carcinogenesis. J Natl Cancer Inst 92:690-8 (2000) doi:10.1093/jnci/92.9.690
* Kim YT and Zhao M. Aberrant cell cycle regulation in cervical carcinoma. Yonsei Med J 46:597-613 (2005) doi:10.3349/ymj.2005.46.5.597
* McCance DJ. Human papillomaviruses and cell signaling. Sci STKE 2005:pe29 (2005) doi:10.1126/stke.2882005pe29
* Motoyama S et al. The role of human papilloma virus in the molecular biology of cervical carcinogenesis. Kobe J Med Sci 50:9-19 (2004)
* Tommasino M. The human papillomavirus family and its role in carcinogenesis. Semin Cancer Biol 26:13-21 (2014) doi:10.1016/j.semcancer.2013.11.002
* Bello JO et al. Regulation of the Wnt/beta-Catenin Signaling Pathway by Human Papillomavirus E6 and E7 Oncoproteins. Viruses 7:4734-55 (2015) doi:10.3390/v7082842
* Shah M et al. In silico mechanistic analysis of IRF3 inactivation and high-risk HPV E6 species-dependent drug response. Sci Rep 5:13446 (2015) doi:10.1038/srep13446
* James CD and Roberts S. Viral Interactions with PDZ Domain-Containing Proteins-An Oncogenic Trait? Pathogens 5:E8 (2016) doi:10.3390/pathogens5010008
* Ganti K et al. The Human Papillomavirus E6 PDZ Binding Motif: From Life Cycle to Malignancy. Viruses 7:3530-51 (2015) doi:10.3390/v7072785
* Subbaiah VK et al. PDZ domains: the building blocks regulating tumorigenesis. Biochem J 439:195-205 (2011) doi:10.1042/BJ20110903
* Banks L et al. Human tumour viruses and the deregulation of cell polarity in cancer. Nat Rev Cancer 12:877-86 (2012) doi:10.1038/nrc3400
* Thomas M et al. Human papillomaviruses, cervical cancer and cell polarity. Oncogene 27:7018-30 (2008) doi:10.1038/onc.2008.351
* Jayshree RS et al. Cell intrinsic & extrinsic factors in cervical carcinogenesis. Indian J Med Res 130:286-95 (2009)
* Garnett TO and Duerksen-Hughes PJ. Modulation of apoptosis by human papillomavirus (HPV) oncoproteins. Arch Virol 151:2321-35 (2006) doi:10.1007/s00705-006-0821-0
* Zhang L et al. The role of the PI3K/Akt/mTOR signalling pathway in human cancers induced by infection with human papillomaviruses. Mol Cancer 14:87 (2015) doi:10.1186/s12943-015-0361-x
* Venuti A et al. Papillomavirus E5: the smallest oncoprotein with many functions. Mol Cancer 10:140 (2011) doi:10.1186/1476-4598-10-140
* DiMaio D and Mattoon D. Mechanisms of cell transformation by papillomavirus E5 proteins. Oncogene 20:7866-73 (2001) doi:10.1038/sj.onc.1204915
* Ganguly N. Human papillomavirus-16 E5 protein: oncogenic role and therapeutic value. Cell Oncol (Dordr) 35:67-76 (2012) doi:10.1007/s13402-011-0069-x
* DiMaio D and Petti LM. The E5 proteins. Virology 445:99-114 (2013) doi:10.1016/j.virol.2013.05.006
* De Marco F. Oxidative stress and HPV carcinogenesis. Viruses 5:708-31 (2013) doi:10.3390/v5020708
* Wieringa HW et al. Breaking the DNA damage response to improve cervical cancer treatment. Cancer Treat Rev 42:30-40 (2016) doi:10.1016/j.ctrv.2015.11.008
* Chung CH and Gillison ML. Human papillomavirus in head and neck cancer: its role in pathogenesis and clinical implications. Clin Cancer Res 15:6758-62 (2009) doi:10.1158/1078-0432.CCR-09-0784
* Koromilas AE et al. Control of interferon signaling in human papillomavirus infection. Cytokine Growth Factor Rev 12:157-70 (2001) doi:10.1016/S1359-6101(00)00023-X
* Park JS et al. Inactivation of interferon regulatory factor-1 tumor suppressor protein by HPV E7 oncoprotein. Implication for the E7-mediated immune evasion mechanism in cervical carcinogenesis. J Biol Chem 275:6764-9 (2000) doi:10.1074/jbc.275.10.6764
* Sandberg A et al. Tumor proteomics by multivariate analysis on individual pathway data for characterization of vulvar cancer phenotypes. Mol Cell Proteomics 11:M112.016998 (2012) doi:10.1074/mcp.M112.016998
* Zwerschke W et al. Modulation of type M2 pyruvate kinase activity by the human papillomavirus type 16 E7 oncoprotein. Proc Natl Acad Sci U S A 96:1291-6 (1999) PMID:9990017
* Lu Z et al. Human papillomavirus 16 E6 oncoprotein interferences with insulin signaling pathway by binding to tuberin. J Biol Chem 279:35664-70 (2004) doi:10.1074/jbc.M403385200
* Xu M et al. NFX1 interacts with mSin3A/histone deacetylase to repress hTERT transcription in keratinocytes. Mol Cell Biol 28:4819-28 (2008) doi:10.1128/MCB.01969-07
* Raff AB et al. The evolving field of human papillomavirus receptor research: a review of binding and entry. J Virol 87:6062-72 (2013) doi:10.1128/JVI.00330-13
